A KEGG organism pathway
Organism: Spiroplasma clarkii (Prokaryotes > Bacteria > Mycoplasmatota > Spiroplasma)
Genes are placed on KEGG's reference pathway by orthology. The organism may not use every step.

## Reactions
- L-Selenocysteine => L-Alanine + Hydrogen selenide. L-Selenocysteine + Reduced acceptor <=> Hydrogen selenide + L-Alanine + Acceptor (R03599, EC 4.4.1.16). Catalysed by cysteine desulfurase / selenocysteine lyase: sufS (SCLARK_00604).
- L-Selenocystathionine => Selenohomocysteine. L-Selenocystathionine + H2O <=> Selenohomocysteine + Ammonia + Pyruvate (R04941, EC 4.4.1.13). Catalysed by cysteine-S-conjugate beta-lyase: SCLARK_00885.
- L-Selenomethionine => Selenomethionyl-tRNA(Met). ATP + L-Selenomethionine + tRNA(Met) <=> AMP + Diphosphate + Selenomethionyl-tRNA(Met) (R04773, EC 6.1.1.10). Catalysed by methionyl-tRNA synthetase: metS (SCLARK_0048).
- Selenite => Hydrogen selenide. Hydrogen selenide + 3 NADP+ + 3 H2O <=> Selenite + 3 NADPH + 5 H+ (R03596, EC 1.8.1.9). Catalysed by thioredoxin reductase (NADPH): trxB (SCLARK_001865).
- Methylselenic acid => Methaneselenol. 2 NADPH + 2 H+ + Methylselenic acid <=> 2 NADP+ + 2 H2O + Methaneselenol (R09372, EC 1.8.1.9). Catalysed by thioredoxin reductase (NADPH): trxB.

This pathway is Selenocompound metabolism - Spiroplasma clarkii.
KEGG pathway scla00450
Class: Metabolism > Metabolism of other amino acids
